# Solute transport > carrier-mediated transport > APC superfamily > SulP family > sulfate transporter (SULTR)

Organism: Davidia involucrata
Source: MapMan bin assignment (PLAZA 5.0)

Genes assigned to this bin (18):
- Dinv41587
- Dinv30515
- Dinv22511
- Dinv44741
- Dinv13042
- Dinv21935
- Dinv14036
- Dinv36614
- Dinv36613
- Dinv09048
- Dinv07657
- Dinv16310
- Dinv44568
- Dinv31408
- Dinv13043
- Dinv32896
- Dinv44742
- Dinv24209

Identifier: 24.2.3.1.1
Parent bin: Solute transport > carrier-mediated transport > APC superfamily > SulP family
